Organism: Punica granatum
Source: MapMan bin assignment (PLAZA 5.0)

Genes assigned to this bin (1):
- PGR102G1478

MapMan bin: Cell cycle organisation > mitosis and meiosis > meiotic recombination > meiotic initiation > homolog pairing factor (ASY1)
Identifier: 13.3.5.1.4
Parent bin: Cell cycle organisation > mitosis and meiosis > meiotic recombination > meiotic initiation
